Organism: Homo sapiens
Modification: phosphorylation
Evidence: text mining, prediction, high-throughput screens or automatic expansion of pathway diagrams; not curated as such by hand; the effect may be indirect

Proteins and sites reported downstream:
GSK3B: Ser9 [REACH; PMID 29540196]

Upstream protein: CDK5RAP3
Protein name: CDK5 regulatory subunit-associated protein 3